Solute transport > primary active transport > P-type ATPase superfamily > P3 family > P3A-type proton-translocating ATPase (AHA)
Davidia involucrata, MapMan bin assignment (PLAZA 5.0)

Identifier: 24.1.2.3.1
Parent bin: Solute transport > primary active transport > P-type ATPase superfamily > P3 family

Genes assigned to this bin (14):
- Dinv06507
- Dinv18886
- Dinv19559
- Dinv20371
- Dinv21676
- Dinv23307
- Dinv34991
- Dinv37810
- Dinv38657
- Dinv41220
- Dinv41412
- Dinv42899
- Dinv43202
- Dinv44069
